Zpz_sc01317.1.g00150.1.am.mk targets (part 5 of 8)
Zoysia pacifica, PlantRegMap

Method: promoter motif matches that lie in conserved elements or pass the FunTFBS conservation filter

Targets with a motif in a conserved element, continued:
Zpz_sc02317.1.g00140.1.am.mk, Zpz_sc04519.1.g00050.1.sm.mkhc, Zpz_sc00119.1.g00300.1.sm.mkhc, Zpz_sc03675.1.g00040.1.sm.mk, Zpz_sc02741.1.g00040.1.sm.mkhc, Zpz_sc00562.1.g00280.1.sm.mkhc, Zpz_sc01019.1.g00040.1.sm.mkhc, Zpz_sc00315.1.g00310.1.am.mk, Zpz_sc01498.1.g00040.1.sm.mk, Zpz_sc04438.1.g00020.1.sm.mk, Zpz_sc00190.1.g00130.1.sm.mkhc, Zpz_sc02250.1.g00070.1.am.mkhc, Zpz_sc04240.1.g00020.1.sm.mk, Zpz_sc00495.1.g00440.1.sm.mkhc, Zpz_sc00263.1.g00320.1.am.mkhc, Zpz_sc00807.1.g00070.1.sm.mk, Zpz_sc00110.1.g00610.1.am.mkhc, Zpz_sc01630.1.g00090.1.sm.mkhc, Zpz_sc05182.1.g00020.1.am.mk, Zpz_sc00670.1.g00130.1.sm.mkhc, Zpz_sc00699.1.g00370.1.sm.mk, Zpz_sc00378.1.g00140.1.am.mk, Zpz_sc04642.1.g00020.1.sm.mk, Zpz_sc02676.1.g00010.1.am.mk, Zpz_sc00445.1.g00050.1.sm.mkhc,
Zpz_sc03628.1.g00030.1.am.mkhc, Zpz_sc01885.1.g00040.1.sm.mkhc, Zpz_sc00518.1.g00060.1.sm.mkhc, Zpz_sc00789.1.g00010.1.am.mk, Zpz_sc02806.1.g00010.1.am.mk, Zpz_sc01870.1.g00050.1.am.mk, Zpz_sc01162.1.g00190.1.sm.mkhc, Zpz_sc02779.1.g00060.1.sm.mkhc, Zpz_sc00041.1.g00300.1.am.mk, Zpz_sc00472.1.g00410.1.sm.mk, Zpz_sc05178.1.g00010.1.sm.mk, Zpz_sc00555.1.g00120.1.am.mkhc, Zpz_sc00622.1.g00090.1.am.mk, Zpz_sc00524.1.g00190.1.sm.mkhc, Zpz_sc00068.1.g00390.1.sm.mk, Zpz_sc00015.1.g00720.1.sm.mkhc, Zpz_sc00647.1.g00080.1.am.mkhc, Zpz_sc01546.1.g00040.1.am.mkhc, Zpz_sc01826.1.g00020.1.am.mk, Zpz_sc01345.1.g00080.1.sm.mkhc, Zpz_sc03202.1.g00060.1.sm.mkhc, Zpz_sc01700.1.g00100.1.am.mk, Zpz_sc00666.1.g00010.1.sm.mkhc, Zpz_sc01028.1.g00160.1.sm.mkhc, Zpz_sc03873.1.g00050.1.sm.mkhc,
Zpz_sc01021.1.g00040.1.am.mk, Zpz_sc01951.1.g00040.1.sm.mkhc, Zpz_sc00097.1.g00070.1.am.mk, Zpz_sc00339.1.g00350.1.am.mk, Zpz_sc01269.1.g00120.1.sm.mkhc, Zpz_sc00252.1.g00160.1.sm.mkhc, Zpz_sc01703.1.g00130.1.sm.mk, Zpz_sc01408.1.g00130.1.am.mk, Zpz_sc00121.1.g00340.1.sm.mk, Zpz_sc03640.1.g00040.1.sm.mk, Zpz_sc01188.1.g00160.1.am.mk, Zpz_sc00276.1.g00280.1.am.mk, Zpz_sc00200.1.g00040.1.sm.mk, Zpz_sc00241.1.g00080.1.am.mk, Zpz_sc00811.1.g00220.1.sm.mkhc, Zpz_sc00410.1.g00230.1.sm.mk, Zpz_sc02864.1.g00070.1.sm.mkhc, Zpz_sc00587.1.g00030.1.sm.mk, Zpz_sc00034.1.g00620.1.sm.mk, Zpz_sc02569.1.g00020.1.am.mk, Zpz_sc01591.1.g00130.1.sm.mkhc, Zpz_sc00045.1.g00560.1.am.mk, Zpz_sc01251.1.g00190.1.sm.mk, Zpz_sc00406.1.g00360.1.sm.mkhc, Zpz_sc01547.1.g00090.1.am.mk,
Zpz_sc00145.1.g00050.1.am.mk, Zpz_sc03854.1.g00030.1.am.mk, Zpz_sc03849.1.g00010.1.sm.mkhc, Zpz_sc00013.1.g01150.1.am.mk, Zpz_sc00152.1.g00270.1.sm.mkhc, Zpz_sc00888.1.g00170.1.am.mkhc, Zpz_sc01069.1.g00130.1.am.mk, Zpz_sc00281.1.g00510.1.am.mk, Zpz_sc00016.1.g00120.1.sm.mk, Zpz_sc01369.1.g00090.1.sm.mk, Zpz_sc02229.1.g00070.1.sm.mk, Zpz_sc00002.1.g01440.1.am.mk, Zpz_sc02581.1.g00110.1.sm.mk, Zpz_sc00035.1.g00090.1.am.mk, Zpz_sc00194.1.g00120.1.sm.mk, Zpz_sc00706.1.g00040.1.sm.mkhc, Zpz_sc04684.1.g00020.1.sm.mkhc, Zpz_sc02026.1.g00070.1.am.mkhc, Zpz_sc01964.1.g00020.1.am.mk, Zpz_sc01370.1.g00080.1.sm.mkhc, Zpz_sc00745.1.g00160.1.sm.mk, Zpz_sc02473.1.g00050.1.am.mk, Zpz_sc01990.1.g00050.1.sm.mkhc, Zpz_sc02581.1.g00080.1.am.mk, Zpz_sc00022.1.g00150.1.sm.mk,
Zpz_sc04360.1.g00020.1.sm.mkhc, Zpz_sc01098.1.g00200.1.sm.mk, Zpz_sc01967.1.g00030.1.am.mkhc, Zpz_sc01145.1.g00220.1.sm.mkhc, Zpz_sc00809.1.g00050.1.sm.mkhc, Zpz_sc01228.1.g00180.1.sm.mk, Zpz_sc00155.1.g00200.1.am.mkhc, Zpz_sc01068.1.g00130.1.am.mk, Zpz_sc00148.1.g00550.1.sm.mkhc, Zpz_sc00437.1.g00230.1.sm.mk, Zpz_sc00675.1.g00170.1.sm.mkhc, Zpz_sc04633.1.g00040.1.am.mk, Zpz_sc00237.1.g00650.1.sm.mkhc, Zpz_sc04501.1.g00010.1.sm.mkhc, Zpz_sc02224.1.g00050.1.sm.mkhc, Zpz_sc00835.1.g00280.1.am.mk, Zpz_sc01857.1.g00080.1.sm.mk, Zpz_sc02073.1.g00080.1.sm.mkhc, Zpz_sc00298.1.g00480.1.am.mk, Zpz_sc02131.1.g00070.1.am.mkhc, Zpz_sc01414.1.g00050.1.sm.mkhc, Zpz_sc03448.1.g00080.1.sm.mk, Zpz_sc03089.1.g00010.1.sm.mkhc, Zpz_sc00365.1.g00120.1.sm.mk, Zpz_sc02281.1.g00080.1.sm.mk,
Zpz_sc00253.1.g00370.1.am.mk, Zpz_sc02968.1.g00080.1.am.mk, Zpz_sc00035.1.g00030.1.am.mk, Zpz_sc00015.1.g00550.1.am.mk, Zpz_sc00143.1.g00390.1.sm.mk, Zpz_sc00046.1.g00320.1.sm.mk, Zpz_sc00499.1.g00260.1.am.mk, Zpz_sc00408.1.g00090.1.am.mk, Zpz_sc01857.1.g00090.1.sm.mkhc, Zpz_sc00471.1.g00340.1.sm.mkhc, Zpz_sc01269.1.g00050.1.am.mk, Zpz_sc02190.1.g00130.1.sm.mkhc, Zpz_sc00419.1.g00010.1.am.mk, Zpz_sc01860.1.g00110.1.sm.mk, Zpz_sc00097.1.g00160.1.sm.mkhc, Zpz_sc01224.1.g00170.1.sm.mkhc, Zpz_sc00187.1.g00540.1.am.mkhc, Zpz_sc04414.1.g00030.1.sm.mkhc, Zpz_sc00120.1.g00560.1.sm.mkhc, Zpz_sc00372.1.g00400.1.sm.mkhc, Zpz_sc00022.1.g00310.1.sm.mkhc, Zpz_sc00007.1.g00600.1.sm.mk, Zpz_sc00414.1.g00140.1.sm.mk, Zpz_sc00058.1.g00150.1.am.mk, Zpz_sc01729.1.g00040.1.sm.mkhc,
Zpz_sc00830.1.g00080.1.sm.mkhc, Zpz_sc00472.1.g00050.1.sm.mk, Zpz_sc03187.1.g00020.1.sm.mkhc, Zpz_sc00360.1.g00290.1.sm.mkhc, Zpz_sc01336.1.g00100.1.am.mk, Zpz_sc02317.1.g00040.1.am.mk, Zpz_sc00876.1.g00150.1.am.mkhc, Zpz_sc00013.1.g01000.1.am.mk, Zpz_sc00406.1.g00040.1.sm.mk, Zpz_sc00393.1.g00390.1.am.mkhc, Zpz_sc01420.1.g00040.1.sm.mk, Zpz_sc01503.1.g00060.1.am.mk, Zpz_sc03364.1.g00010.1.sm.mkhc, Zpz_sc01294.1.g00030.1.am.mk, Zpz_sc01258.1.g00100.1.am.mk, Zpz_sc00403.1.g00320.1.am.mkhc, Zpz_sc01256.1.g00060.1.sm.mkhc, Zpz_sc02106.1.g00120.1.sm.mkhc, Zpz_sc00382.1.g00280.1.sm.mkhc, Zpz_sc04621.1.g00010.1.sm.mk, Zpz_sc00691.1.g00100.1.sm.mkhc, Zpz_sc02409.1.g00060.1.am.mk, Zpz_sc04343.1.g00030.1.am.mk, Zpz_sc01013.1.g00120.1.sm.mkhc, Zpz_sc04099.1.g00020.1.am.mk,
Zpz_sc04331.1.g00020.1.sm.mkhc, Zpz_sc01248.1.g00110.1.am.mk, Zpz_sc00530.1.g00120.1.sm.mk, Zpz_sc00145.1.g00240.1.sm.mkhc, Zpz_sc02362.1.g00160.1.sm.mkhc, Zpz_sc00593.1.g00020.1.sm.mk, Zpz_sc00517.1.g00140.1.sm.mk, Zpz_sc00020.1.g00300.1.sm.mkhc, Zpz_sc00644.1.g00270.1.am.mk, Zpz_sc00029.1.g00080.1.am.mk, Zpz_sc00159.1.g00060.1.am.mk, Zpz_sc00553.1.g00150.1.am.mk, Zpz_sc03153.1.g00040.1.sm.mk, Zpz_sc00132.1.g00380.1.es.mkhc, Zpz_sc01176.1.g00050.1.sm.mkhc, Zpz_sc01217.1.g00010.1.sm.mkhc, Zpz_sc00410.1.g00160.1.sm.mk, Zpz_sc04189.1.g00050.1.sm.mkhc, Zpz_sc00360.1.g00020.1.am.mk, Zpz_sc02091.1.g00020.1.am.mk, Zpz_sc01831.1.g00010.1.am.mk, Zpz_sc00374.1.g00240.1.sm.mkhc, Zpz_sc03582.1.g00090.1.am.mk, Zpz_sc02113.1.g00180.1.am.mk, Zpz_sc00236.1.g00070.1.am.mk,
Zpz_sc00627.1.g00020.1.am.mk, Zpz_sc02958.1.g00010.1.sm.mkhc, Zpz_sc03453.1.g00020.1.sm.mkhc, Zpz_sc01006.1.g00070.1.am.mk, Zpz_sc01050.1.g00020.1.sm.mk, Zpz_sc00020.1.g00600.1.sm.mk, Zpz_sc02588.1.g00040.1.sm.mk, Zpz_sc03732.1.g00050.1.am.mk, Zpz_sc00026.1.g00780.1.am.mkhc, Zpz_sc00547.1.g00190.1.sm.mk, Zpz_sc01336.1.g00090.1.am.mk, Zpz_sc00851.1.g00220.1.sm.mkhc, Zpz_sc02209.1.g00070.1.sm.mkhc, Zpz_sc00083.1.g00250.1.sm.mkhc, Zpz_sc00523.1.g00140.1.am.mk, Zpz_sc00001.1.g01340.1.am.mk, Zpz_sc01218.1.g00090.1.am.mk, Zpz_sc01158.1.g00180.1.sm.mkhc, Zpz_sc00196.1.g00500.1.sm.mkhc, Zpz_sc03582.1.g00030.1.am.mk, Zpz_sc00636.1.g00250.1.sm.mkhc, Zpz_sc00115.1.g00060.1.am.mkhc, Zpz_sc00237.1.g00600.1.am.mk, Zpz_sc00148.1.g00050.1.sm.mkhc, Zpz_sc01789.1.g00100.1.sm.mkhc,
Zpz_sc03882.1.g00050.1.sm.mkhc, Zpz_sc01533.1.g00070.1.am.mk, Zpz_sc00080.1.g00270.1.sm.mk, Zpz_sc00148.1.g00400.1.am.mkhc, Zpz_sc00050.1.g00660.1.sm.mk, Zpz_sc02704.1.g00020.1.am.mkhc, Zpz_sc00631.1.g00270.1.es.mkhc, Zpz_sc00382.1.g00400.1.sm.mkhc, Zpz_sc00017.1.g00800.1.sm.mkhc, Zpz_sc02540.1.g00010.1.am.mk, Zpz_sc00304.1.g00440.1.am.mk, Zpz_sc01060.1.g00040.1.sm.mkhc, Zpz_sc01733.1.g00110.1.sm.mk, Zpz_sc00242.1.g00260.1.am.mk, Zpz_sc01860.1.g00130.1.am.mk, Zpz_sc01236.1.g00080.1.am.mk, Zpz_sc02139.1.g00010.1.am.mk, Zpz_sc00039.1.g00250.1.am.mk, Zpz_sc02804.1.g00160.1.sm.mkhc, Zpz_sc01411.1.g00090.1.sm.mk, Zpz_sc04088.1.g00050.1.sm.mkhc, Zpz_sc00550.1.g00170.1.sm.mkhc, Zpz_sc00486.1.g00330.1.sm.mkhc, Zpz_sc00631.1.g00300.1.sm.mkhc, Zpz_sc04068.1.g00040.1.sm.mkhc,
Zpz_sc00014.1.g00600.1.am.mk, Zpz_sc00048.1.g00320.1.am.mkhc, Zpz_sc00036.1.g00750.1.sm.mkhc, Zpz_sc00782.1.g00290.1.sm.mk, Zpz_sc01251.1.g00110.1.sm.mkhc, Zpz_sc00088.1.g00380.1.am.mk, Zpz_sc00088.1.g00390.1.am.mkhc, Zpz_sc01113.1.g00060.1.am.mk, Zpz_sc00591.1.g00200.1.am.mk, Zpz_sc00146.1.g00380.1.am.mk, Zpz_sc01496.1.g00010.1.sm.mk, Zpz_sc03837.1.g00070.1.sm.mk, Zpz_sc01039.1.g00070.1.sm.mkhc, Zpz_sc00385.1.g00570.1.sm.mk, Zpz_sc03737.1.g00030.1.am.mk, Zpz_sc02126.1.g00060.1.sm.mkhc, Zpz_sc00379.1.g00260.1.am.mk, Zpz_sc00153.1.g00170.1.sm.mk, Zpz_sc01555.1.g00100.1.sm.mk, Zpz_sc00505.1.g00190.1.sm.mkhc, Zpz_sc03187.1.g00010.1.sm.mkhc, Zpz_sc01379.1.g00110.1.am.mk, Zpz_sc00497.1.g00110.1.am.mk, Zpz_sc00045.1.g00700.1.sm.mkhc, Zpz_sc01762.1.g00110.1.sm.mk,
Zpz_sc01705.1.g00050.1.sm.mk, Zpz_sc00157.1.g00070.1.sm.mk, Zpz_sc02337.1.g00010.1.am.mk, Zpz_sc00648.1.g00120.1.am.mk, Zpz_sc01266.1.g00070.1.sm.mkhc, Zpz_sc00196.1.g00430.1.sm.mk, Zpz_sc02210.1.g00060.1.sm.mk, Zpz_sc03776.1.g00010.1.am.mk, Zpz_sc03480.1.g00020.1.sm.mk, Zpz_sc00016.1.g00440.1.sm.mkhc, Zpz_sc00226.1.g00010.1.am.mk, Zpz_sc00001.1.g02480.1.am.mk, Zpz_sc01701.1.g00060.1.sm.mkhc, Zpz_sc00074.1.g00040.1.sm.mk, Zpz_sc01682.1.g00080.1.sm.mk, Zpz_sc00113.1.g00530.1.am.mk, Zpz_sc00854.1.g00040.1.sm.mk, Zpz_sc00697.1.g00050.1.sm.mk, Zpz_sc00196.1.g00250.1.sm.mk, Zpz_sc00206.1.g00460.1.sm.mk, Zpz_sc00598.1.g00270.1.sm.mkhc, Zpz_sc00509.1.g00220.1.am.mk, Zpz_sc00273.1.g00140.1.am.mk, Zpz_sc01131.1.g00130.1.am.mk, Zpz_sc00532.1.g00280.1.sm.mkhc,
Zpz_sc02447.1.g00100.1.sm.mk, Zpz_sc00001.1.g01160.1.sm.mkhc, Zpz_sc00778.1.g00010.1.am.mk, Zpz_sc00838.1.g00310.1.am.mk, Zpz_sc00957.1.g00240.1.sm.mkhc, Zpz_sc00462.1.g00140.1.sm.mk, Zpz_sc00206.1.g00300.1.sm.mk, Zpz_sc00018.1.g00820.1.sm.mkhc, Zpz_sc00419.1.g00190.1.sm.mkhc, Zpz_sc00314.1.g00120.1.am.mk, Zpz_sc04158.1.g00030.1.am.mk, Zpz_sc00756.1.g00030.1.am.mk, Zpz_sc00206.1.g00470.1.sm.mkhc, Zpz_sc02988.1.g00050.1.am.mk, Zpz_sc00433.1.g00190.1.sm.mkhc, Zpz_sc01007.1.g00050.1.sm.mkhc, Zpz_sc00444.1.g00080.1.am.mk, Zpz_sc00472.1.g00220.1.am.mk, Zpz_sc00951.1.g00020.1.am.mkhc, Zpz_sc00080.1.g00230.1.am.mk, Zpz_sc01093.1.g00170.1.am.mk, Zpz_sc01029.1.g00140.1.sm.mkhc, Zpz_sc00120.1.g00610.1.sm.mkhc, Zpz_sc02316.1.g00110.1.am.mk, Zpz_sc02515.1.g00070.1.am.mkhc,
Zpz_sc00297.1.g00160.1.sm.mk, Zpz_sc04707.1.g00050.1.am.mk, Zpz_sc02882.1.g00020.1.am.mk, Zpz_sc00857.1.g00100.1.sm.mkhc, Zpz_sc00580.1.g00260.1.sm.mkhc, Zpz_sc02611.1.g00100.1.am.mk, Zpz_sc00146.1.g00280.1.am.mk, Zpz_sc01222.1.g00190.1.sm.mkhc, Zpz_sc02454.1.g00100.1.am.mk, Zpz_sc02044.1.g00010.1.am.mk, Zpz_sc02018.1.g00030.1.am.mk, Zpz_sc00175.1.g00170.1.am.mk, Zpz_sc01915.1.g00140.1.am.mk, Zpz_sc00001.1.g00190.1.am.mkhc, Zpz_sc04642.1.g00010.1.am.mk, Zpz_sc00314.1.g00030.1.am.mk, Zpz_sc00036.1.g00110.1.am.mk, Zpz_sc00039.1.g00840.1.sm.mk, Zpz_sc03007.1.g00020.1.sm.mkhc, Zpz_sc00206.1.g00420.1.sm.mkhc, Zpz_sc00356.1.g00400.1.es.mkhc, Zpz_sc00556.1.g00170.1.sm.mk, Zpz_sc04877.1.g00010.1.am.mk, Zpz_sc00245.1.g00050.1.sm.mk, Zpz_sc00307.1.g00050.1.am.mk,
Zpz_sc03920.1.g00060.1.am.mk, Zpz_sc00897.1.g00200.1.sm.mkhc, Zpz_sc04321.1.g00010.1.sm.mkhc, Zpz_sc00306.1.g00230.1.am.mkhc, Zpz_sc01368.1.g00140.1.sm.mkhc, Zpz_sc00596.1.g00030.1.am.mk, Zpz_sc00603.1.g00060.1.sm.mk, Zpz_sc00121.1.g00680.1.sm.mkhc, Zpz_sc05153.1.g00010.1.am.mk, Zpz_sc00465.1.g00080.1.sm.mkhc, Zpz_sc01476.1.g00060.1.sm.mk, Zpz_sc01605.1.g00150.1.am.mk, Zpz_sc01119.1.g00040.1.sm.mkhc, Zpz_sc02563.1.g00010.1.sm.mk, Zpz_sc00911.1.g00110.1.sm.mkhc, Zpz_sc00088.1.g00350.1.am.mk, Zpz_sc00017.1.g00450.1.sm.mk, Zpz_sc01536.1.g00080.1.sm.mkhc, Zpz_sc01524.1.g00050.1.am.mk, Zpz_sc00206.1.g00020.1.am.mk, Zpz_sc01346.1.g00030.1.sm.mkhc, Zpz_sc00838.1.g00110.1.am.mk, Zpz_sc00361.1.g00310.1.am.mk, Zpz_sc00031.1.g01060.1.am.mk, Zpz_sc02331.1.g00010.1.am.mk,
Zpz_sc00130.1.g00140.1.sm.mk, Zpz_sc00964.1.g00280.1.sm.mkhc, Zpz_sc00008.1.g00150.1.sm.mk, Zpz_sc00966.1.g00150.1.sm.mkhc, Zpz_sc02259.1.g00130.1.am.mk, Zpz_sc02088.1.g00080.1.sm.mk, Zpz_sc00108.1.g00540.1.sm.mkhc, Zpz_sc03307.1.g00050.1.am.mk, Zpz_sc02816.1.g00060.1.am.mk, Zpz_sc00906.1.g00140.1.sm.mk, Zpz_sc00294.1.g00160.1.sm.mk, Zpz_sc03689.1.g00060.1.am.mk, Zpz_sc00040.1.g00400.1.am.mk, Zpz_sc01210.1.g00080.1.sm.mk, Zpz_sc00157.1.g00510.1.am.mk, Zpz_sc00210.1.g00150.1.am.mk, Zpz_sc00146.1.g00590.1.sm.mkhc, Zpz_sc01556.1.g00120.1.sm.mkhc, Zpz_sc00243.1.g00100.1.am.mk, Zpz_sc00016.1.g00350.1.sm.mk, Zpz_sc00027.1.g00350.1.sm.mkhc, Zpz_sc00368.1.g00010.1.am.mk, Zpz_sc03217.1.g00010.1.am.mk, Zpz_sc03783.1.g00040.1.am.mkhc, Zpz_sc01562.1.g00070.1.am.mk,
Zpz_sc02658.1.g00020.1.am.mk, Zpz_sc02528.1.g00020.1.sm.mkhc, Zpz_sc02458.1.g00040.1.sm.mkhc, Zpz_sc03566.1.g00010.1.sm.mkhc, Zpz_sc01526.1.g00150.1.am.mk, Zpz_sc03590.1.g00050.1.sm.mkhc, Zpz_sc00140.1.g00600.1.am.mk, Zpz_sc01301.1.g00160.1.am.mk, Zpz_sc00034.1.g00840.1.es.mkhc, Zpz_sc00088.1.g00340.1.sm.mkhc, Zpz_sc03399.1.g00030.1.sm.mk, Zpz_sc00007.1.g00650.1.am.mk, Zpz_sc05216.1.g00030.1.am.mkhc, Zpz_sc00228.1.g00110.1.sm.mkhc, Zpz_sc00598.1.g00250.1.sm.mkhc, Zpz_sc02395.1.g00060.1.am.mk, Zpz_sc00889.1.g00220.1.sm.mkhc, Zpz_sc01175.1.g00070.1.sm.mkhc, Zpz_sc02386.1.g00010.1.sm.mkhc, Zpz_sc03914.1.g00040.1.am.mk, Zpz_sc00068.1.g00310.1.am.mk, Zpz_sc00586.1.g00250.1.sm.mk, Zpz_sc02278.1.g00040.1.sm.mkhc, Zpz_sc02611.1.g00010.1.am.mk, Zpz_sc01746.1.g00060.1.am.mk,
Zpz_sc00119.1.g00260.1.sm.mk, Zpz_sc04592.1.g00020.1.sm.mkhc, Zpz_sc00817.1.g00290.1.am.mk, Zpz_sc01374.1.g00040.1.sm.mkhc, Zpz_sc03753.1.g00010.1.am.mk, Zpz_sc00167.1.g00180.1.sm.mkhc, Zpz_sc01862.1.g00170.1.am.mkhc, Zpz_sc04041.1.g00050.1.am.mk, Zpz_sc00095.1.g00030.1.sm.mkhc, Zpz_sc01541.1.g00080.1.sm.mkhc, Zpz_sc05170.1.g00030.1.am.mk, Zpz_sc02359.1.g00020.1.sm.mkhc, Zpz_sc01087.1.g00190.1.sm.mkhc, Zpz_sc02812.1.g00010.1.sm.mkhc, Zpz_sc00341.1.g00040.1.am.mk, Zpz_sc01011.1.g00060.1.am.mk, Zpz_sc01032.1.g00090.1.sm.mkhc, Zpz_sc02508.1.g00130.1.am.mkhc, Zpz_sc00351.1.g00010.1.am.mk, Zpz_sc00030.1.g00660.1.sm.mk, Zpz_sc01109.1.g00150.1.am.mk, Zpz_sc03852.1.g00050.1.am.mk, Zpz_sc03970.1.g00050.1.sm.mkhc, Zpz_sc01322.1.g00220.1.es.mkhc, Zpz_sc00916.1.g00040.1.sm.mk,
Zpz_sc01373.1.g00250.1.sm.mkhc, Zpz_sc00426.1.g00190.1.am.mkhc, Zpz_sc00801.1.g00170.1.sm.mkhc, Zpz_sc00924.1.g00150.1.sm.mkhc, Zpz_sc00301.1.g00280.1.am.mkhc, Zpz_sc00017.1.g00440.1.am.mkhc, Zpz_sc00209.1.g00280.1.sm.mkhc, Zpz_sc01122.1.g00010.1.sm.mkhc, Zpz_sc01567.1.g00070.1.am.mk, Zpz_sc00609.1.g00130.1.sm.mk, Zpz_sc01405.1.g00190.1.sm.mkhc, Zpz_sc00275.1.g00130.1.am.mk, Zpz_sc01964.1.g00050.1.am.mk, Zpz_sc00161.1.g00430.1.sm.mkhc, Zpz_sc02567.1.g00030.1.sm.mkhc, Zpz_sc01808.1.g00070.1.sm.mkhc, Zpz_sc00149.1.g00100.1.sm.mk, Zpz_sc00889.1.g00140.1.sm.mkhc, Zpz_sc03083.1.g00050.1.sm.mk, Zpz_sc00798.1.g00070.1.am.mk, Zpz_sc01970.1.g00020.1.am.mkhc, Zpz_sc04041.1.g00030.1.am.mk, Zpz_sc00227.1.g00270.1.am.mk, Zpz_sc03203.1.g00030.1.sm.mk, Zpz_sc01078.1.g00250.1.sm.mkhc,
Zpz_sc01553.1.g00140.1.sm.mkhc, Zpz_sc01101.1.g00220.1.sm.mk, Zpz_sc01141.1.g00030.1.sm.mkhc, Zpz_sc00121.1.g00240.1.sm.mk, Zpz_sc01194.1.g00020.1.sm.mk, Zpz_sc00146.1.g00410.1.sm.mkhc, Zpz_sc00057.1.g00370.1.sm.mkhc, Zpz_sc04860.1.g00020.1.sm.mkhc, Zpz_sc01801.1.g00090.1.am.mkhc, Zpz_sc01045.1.g00090.1.sm.mkhc, Zpz_sc00556.1.g00180.1.sm.mk, Zpz_sc01218.1.g00100.1.am.mk, Zpz_sc00002.1.g00280.1.sm.mkhc, Zpz_sc01689.1.g00140.1.am.mkhc, Zpz_sc01714.1.g00120.1.am.mk, Zpz_sc01069.1.g00010.1.sm.mkhc, Zpz_sc02505.1.g00040.1.am.mkhc, Zpz_sc00564.1.g00190.1.sm.mkhc, Zpz_sc00190.1.g00040.1.sm.mk, Zpz_sc00050.1.g00970.1.sm.mkhc, Zpz_sc00002.1.g00600.1.sm.mk, Zpz_sc00092.1.g00210.1.sm.mkhc, Zpz_sc00080.1.g00220.1.am.mkhc, Zpz_sc03384.1.g00010.1.am.mk, Zpz_sc00130.1.g00180.1.sm.mkhc,
Zpz_sc00015.1.g00570.1.sm.mkhc, Zpz_sc03383.1.g00050.1.sm.mk, Zpz_sc03711.1.g00060.1.sm.mk, Zpz_sc01467.1.g00060.1.sm.mkhc, Zpz_sc01055.1.g00170.1.sm.mkhc, Zpz_sc03260.1.g00010.1.sm.mkhc, Zpz_sc03103.1.g00080.1.sm.mkhc, Zpz_sc00777.1.g00030.1.sm.mk, Zpz_sc01027.1.g00060.1.am.mk, Zpz_sc00349.1.g00040.1.am.mk, Zpz_sc03385.1.g00060.1.am.mk, Zpz_sc02955.1.g00070.1.sm.mkhc, Zpz_sc00208.1.g00130.1.sm.mk, Zpz_sc00641.1.g00070.1.sm.mkhc, Zpz_sc00277.1.g00090.1.sm.mkhc, Zpz_sc00079.1.g00160.1.sm.mkhc, Zpz_sc01245.1.g00230.1.sm.mkhc, Zpz_sc01574.1.g00010.1.sm.mkhc, Zpz_sc00854.1.g00190.1.sm.mk, Zpz_sc01455.1.g00090.1.am.mk, Zpz_sc00281.1.g00240.1.am.mk, Zpz_sc00186.1.g00240.1.sm.mkhc, Zpz_sc03330.1.g00040.1.sm.mkhc, Zpz_sc01425.1.g00140.1.sm.mk, Zpz_sc00046.1.g00990.1.sm.mk,
Zpz_sc03988.1.g00070.1.sm.mk, Zpz_sc00699.1.g00360.1.sm.mkhc, Zpz_sc00053.1.g00620.1.am.mk, Zpz_sc00192.1.g00050.1.sm.mk, Zpz_sc00550.1.g00220.1.am.mkhc, Zpz_sc02448.1.g00120.1.am.mk, Zpz_sc00900.1.g00150.1.sm.mkhc, Zpz_sc00400.1.g00080.1.sm.mkhc, Zpz_sc01921.1.g00090.1.sm.mkhc, Zpz_sc00530.1.g00010.1.sm.mkhc, Zpz_sc01611.1.g00010.1.sm.mkhc, Zpz_sc00274.1.g00080.1.sm.mkhc, Zpz_sc01106.1.g00140.1.sm.mk, Zpz_sc00079.1.g00060.1.sm.mkhc, Zpz_sc02319.1.g00070.1.am.mk, Zpz_sc03783.1.g00060.1.sm.mk, Zpz_sc00769.1.g00180.1.sm.mk, Zpz_sc00132.1.g00340.1.sm.mkhc, Zpz_sc01088.1.g00130.1.sm.mkhc, Zpz_sc01733.1.g00190.1.sm.mkhc, Zpz_sc00175.1.g00300.1.am.mkhc, Zpz_sc00055.1.g00410.1.sm.mk, Zpz_sc00466.1.g00120.1.sm.mk, Zpz_sc00084.1.g00660.1.am.mkhc, Zpz_sc01941.1.g00050.1.am.mk,
Zpz_sc00565.1.g00420.1.sm.mk, Zpz_sc00435.1.g00430.1.sm.mkhc, Zpz_sc03386.1.g00060.1.sm.mkhc, Zpz_sc01885.1.g00050.1.sm.mkhc, Zpz_sc00416.1.g00010.1.sm.mk, Zpz_sc00046.1.g00740.1.sm.mk, Zpz_sc01713.1.g00090.1.am.mk, Zpz_sc00097.1.g00010.1.sm.mk, Zpz_sc00017.1.g00250.1.sm.mkhc, Zpz_sc01132.1.g00220.1.sm.mkhc, Zpz_sc03528.1.g00050.1.am.mk, Zpz_sc02662.1.g00080.1.sm.mkhc, Zpz_sc01184.1.g00070.1.sm.mk, Zpz_sc00926.1.g00090.1.am.mk, Zpz_sc01937.1.g00150.1.sm.mkhc, Zpz_sc01982.1.g00050.1.sm.mkhc, Zpz_sc00052.1.g00290.1.am.mk, Zpz_sc01084.1.g00120.1.sm.mkhc, Zpz_sc01154.1.g00120.1.am.mk, Zpz_sc00015.1.g00100.1.am.mkhc, Zpz_sc02717.1.g00100.1.am.mk, Zpz_sc01855.1.g00060.1.sm.mkhc, Zpz_sc01204.1.g00090.1.am.mk, Zpz_sc01819.1.g00100.1.sm.mkhc, Zpz_sc00024.1.g00350.1.am.mkhc,
Zpz_sc02219.1.g00030.1.sm.mkhc, Zpz_sc00297.1.g00190.1.sm.mk, Zpz_sc00192.1.g00430.1.sm.mk, Zpz_sc00001.1.g00200.1.am.mk, Zpz_sc02458.1.g00090.1.am.mkhc, Zpz_sc03569.1.g00010.1.am.mk, Zpz_sc00851.1.g00180.1.sm.mkhc, Zpz_sc00495.1.g00380.1.am.mk, Zpz_sc00453.1.g00150.1.sm.mkhc, Zpz_sc00466.1.g00060.1.sm.mkhc, Zpz_sc00206.1.g00390.1.am.mk, Zpz_sc00598.1.g00110.1.sm.mk, Zpz_sc00393.1.g00040.1.sm.mkhc, Zpz_sc00528.1.g00020.1.am.mk, Zpz_sc01454.1.g00260.1.sm.mk, Zpz_sc00143.1.g00250.1.sm.mkhc, Zpz_sc01479.1.g00100.1.am.mk, Zpz_sc00148.1.g00220.1.am.mk, Zpz_sc00027.1.g00080.1.sm.mkhc, Zpz_sc03927.1.g00060.1.sm.mkhc, Zpz_sc00793.1.g00140.1.sm.mk, Zpz_sc02833.1.g00070.1.sm.mkhc, Zpz_sc00003.1.g01950.1.sm.mkhc, Zpz_sc03597.1.g00070.1.am.mkhc, Zpz_sc02994.1.g00060.1.am.mkhc,
Zpz_sc01235.1.g00150.1.sm.mk, Zpz_sc00339.1.g00290.1.am.mk, Zpz_sc00341.1.g00050.1.am.mk, Zpz_sc00580.1.g00270.1.sm.mk, Zpz_sc03495.1.g00040.1.sm.mkhc, Zpz_sc00271.1.g00150.1.am.mk, Zpz_sc04301.1.g00010.1.am.mk, Zpz_sc00866.1.g00140.1.sm.mkhc, Zpz_sc00029.1.g00250.1.sm.mkhc, Zpz_sc00003.1.g01190.1.am.mk, Zpz_sc00410.1.g00100.1.sm.mk, Zpz_sc00690.1.g00230.1.sm.mkhc, Zpz_sc01579.1.g00170.1.sm.mk, Zpz_sc00263.1.g00410.1.sm.mkhc, Zpz_sc03640.1.g00060.1.sm.mkhc, Zpz_sc00436.1.g00150.1.sm.mkhc, Zpz_sc00695.1.g00280.1.am.mkhc, Zpz_sc00517.1.g00160.1.sm.mkhc, Zpz_sc03249.1.g00050.1.sm.mk, Zpz_sc00181.1.g00600.1.am.mk, Zpz_sc01013.1.g00150.1.am.mk, Zpz_sc00730.1.g00130.1.sm.mk, Zpz_sc00506.1.g00140.1.sm.mkhc, Zpz_sc01827.1.g00090.1.sm.mkhc, Zpz_sc00614.1.g00080.1.am.mk,
Zpz_sc00565.1.g00300.1.sm.mkhc, Zpz_sc00103.1.g00730.1.am.mk, Zpz_sc00238.1.g00550.1.sm.mk, Zpz_sc02916.1.g00010.1.sm.mk, Zpz_sc00546.1.g00300.1.sm.mkhc, Zpz_sc01957.1.g00030.1.sm.mkhc, Zpz_sc02986.1.g00010.1.sm.mk, Zpz_sc01750.1.g00090.1.am.mk, Zpz_sc01405.1.g00070.1.sm.mkhc, Zpz_sc03130.1.g00010.1.am.mk, Zpz_sc01060.1.g00060.1.sm.mkhc, Zpz_sc00927.1.g00070.1.am.mk, Zpz_sc01138.1.g00010.1.sm.mkhc, Zpz_sc01281.1.g00140.1.am.mk, Zpz_sc01384.1.g00100.1.sm.mkhc, Zpz_sc00817.1.g00190.1.sm.mk, Zpz_sc03125.1.g00030.1.sm.mk, Zpz_sc00227.1.g00150.1.sm.mkhc, Zpz_sc00641.1.g00140.1.sm.mkhc, Zpz_sc01027.1.g00030.1.am.mk, Zpz_sc00029.1.g00820.1.sm.mk, Zpz_sc00912.1.g00140.1.sm.mkhc, Zpz_sc03897.1.g00030.1.sm.mk, Zpz_sc00219.1.g00280.1.am.mk, Zpz_sc00188.1.g00580.1.sm.mkhc,
Zpz_sc00357.1.g00350.1.sm.mkhc, Zpz_sc00060.1.g00020.1.sm.mkhc, Zpz_sc01696.1.g00180.1.am.mk, Zpz_sc00121.1.g00020.1.sm.mkhc, Zpz_sc01864.1.g00100.1.am.mk, Zpz_sc02301.1.g00030.1.sm.mk, Zpz_sc01882.1.g00110.1.sm.mkhc, Zpz_sc00048.1.g00420.1.sm.mk, Zpz_sc00174.1.g00180.1.am.mk, Zpz_sc00084.1.g00510.1.sm.mkhc, Zpz_sc00047.1.g00130.1.am.mk, Zpz_sc01042.1.g00200.1.sm.mkhc, Zpz_sc00046.1.g00610.1.sm.mkhc, Zpz_sc00003.1.g01230.1.am.mkhc, Zpz_sc00318.1.g00210.1.sm.mkhc, Zpz_sc00030.1.g00430.1.am.mk, Zpz_sc00544.1.g00140.1.am.mk, Zpz_sc00553.1.g00020.1.sm.mkhc, Zpz_sc01229.1.g00130.1.am.mk, Zpz_sc00028.1.g00350.1.am.mk, Zpz_sc00966.1.g00190.1.sm.mk, Zpz_sc00201.1.g00080.1.am.mk, Zpz_sc02780.1.g00060.1.sm.mk, Zpz_sc00029.1.g00950.1.sm.mkhc, Zpz_sc01260.1.g00100.1.am.mkhc,
Zpz_sc03702.1.g00020.1.sm.mkhc, Zpz_sc00001.1.g00990.1.sm.mkhc, Zpz_sc00017.1.g00090.1.am.mk, Zpz_sc00026.1.g00500.1.am.mkhc, Zpz_sc01467.1.g00100.1.sm.mk, Zpz_sc02780.1.g00030.1.am.mk, Zpz_sc01038.1.g00150.1.sm.mk, Zpz_sc00610.1.g00120.1.sm.mk, Zpz_sc01106.1.g00050.1.am.mk, Zpz_sc00899.1.g00140.1.sm.mkhc, Zpz_sc00521.1.g00070.1.sm.mkhc, Zpz_sc01518.1.g00020.1.sm.mkhc, Zpz_sc04515.1.g00050.1.sm.mkhc, Zpz_sc00215.1.g00040.1.am.mk, Zpz_sc03608.1.g00040.1.sm.mkhc, Zpz_sc01019.1.g00220.1.sm.mkhc, Zpz_sc01915.1.g00010.1.sm.mkhc, Zpz_sc02706.1.g00040.1.sm.mkhc, Zpz_sc02235.1.g00030.1.sm.mkhc, Zpz_sc00004.1.g00220.1.sm.mkhc, Zpz_sc00017.1.g00520.1.am.mk, Zpz_sc02336.1.g00110.1.am.mk, Zpz_sc02372.1.g00020.1.am.mk, Zpz_sc03341.1.g00040.1.am.mk, Zpz_sc01633.1.g00120.1.am.mk,
Zpz_sc01506.1.g00080.1.sm.mkhc, Zpz_sc02363.1.g00100.1.sm.mk, Zpz_sc00770.1.g00060.1.am.mk, Zpz_sc01710.1.g00050.1.sm.mk, Zpz_sc01709.1.g00120.1.sm.mk, Zpz_sc01023.1.g00140.1.am.mk, Zpz_sc01681.1.g00050.1.sm.mk, Zpz_sc00274.1.g00140.1.sm.mk, Zpz_sc01417.1.g00180.1.sm.mk, Zpz_sc02440.1.g00060.1.am.mkhc, Zpz_sc00517.1.g00080.1.am.mk, Zpz_sc04009.1.g00050.1.es.mkhc, Zpz_sc01852.1.g00080.1.sm.mkhc, Zpz_sc00530.1.g00030.1.am.mk, Zpz_sc00007.1.g00370.1.am.mk, Zpz_sc00461.1.g00040.1.sm.mkhc, Zpz_sc01483.1.g00090.1.am.mk, Zpz_sc00843.1.g00160.1.am.mk, Zpz_sc00150.1.g00410.1.sm.mk, Zpz_sc01159.1.g00070.1.sm.mkhc, Zpz_sc00471.1.g00310.1.am.mk, Zpz_sc00725.1.g00010.1.am.mk, Zpz_sc00650.1.g00110.1.sm.mkhc, Zpz_sc03091.1.g00020.1.am.mk, Zpz_sc00292.1.g00350.1.sm.mk,
Zpz_sc01477.1.g00020.1.sm.mkhc, Zpz_sc03836.1.g00030.1.am.mk, Zpz_sc00062.1.g00070.1.sm.mkhc, Zpz_sc02133.1.g00100.1.sm.mkhc, Zpz_sc00403.1.g00010.1.sm.mkhc, Zpz_sc00346.1.g00120.1.sm.mk, Zpz_sc00557.1.g00210.1.am.mk, Zpz_sc04077.1.g00010.1.sm.mk, Zpz_sc00314.1.g00140.1.sm.mk, Zpz_sc00918.1.g00250.1.sm.mk, Zpz_sc03315.1.g00020.1.sm.mkhc, Zpz_sc00496.1.g00120.1.sm.mk, Zpz_sc00982.1.g00090.1.sm.mk, Zpz_sc00543.1.g00130.1.am.mk, Zpz_sc00001.1.g00780.1.sm.mk, Zpz_sc04849.1.g00010.1.sm.mkhc, Zpz_sc02562.1.g00030.1.sm.mkhc, Zpz_sc00279.1.g00590.1.sm.mk, Zpz_sc00120.1.g00030.1.am.mk, Zpz_sc00348.1.g00040.1.am.mk, Zpz_sc00284.1.g00050.1.sm.mk, Zpz_sc00169.1.g00360.1.am.mk, Zpz_sc00785.1.g00200.1.sm.mkhc, Zpz_sc01846.1.g00150.1.am.mkhc, Zpz_sc02089.1.g00080.1.sm.mkhc,
Zpz_sc01846.1.g00160.1.am.mk, Zpz_sc00016.1.g00680.1.am.mkhc, Zpz_sc00190.1.g00170.1.am.mkhc, Zpz_sc01210.1.g00030.1.am.mkhc, Zpz_sc01614.1.g00110.1.sm.mk, Zpz_sc00518.1.g00080.1.sm.mkhc, Zpz_sc00039.1.g00180.1.am.mkhc, Zpz_sc01084.1.g00070.1.am.mk, Zpz_sc03510.1.g00020.1.am.mk, Zpz_sc00888.1.g00160.1.sm.mk, Zpz_sc00896.1.g00200.1.sm.mk, Zpz_sc00964.1.g00060.1.am.mk, Zpz_sc00703.1.g00180.1.sm.mkhc, Zpz_sc00448.1.g00220.1.sm.mk, Zpz_sc00055.1.g00260.1.sm.mkhc, Zpz_sc01070.1.g00100.1.sm.mkhc, Zpz_sc02457.1.g00080.1.am.mk, Zpz_sc00382.1.g00050.1.sm.mkhc, Zpz_sc00957.1.g00150.1.sm.mkhc, Zpz_sc00555.1.g00090.1.sm.mkhc, Zpz_sc04033.1.g00060.1.am.mk, Zpz_sc00239.1.g00310.1.sm.mk, Zpz_sc02528.1.g00030.1.sm.mkhc, Zpz_sc03249.1.g00060.1.am.mk, Zpz_sc00048.1.g00720.1.am.mk,
Zpz_sc00238.1.g00360.1.am.mkhc, Zpz_sc00461.1.g00160.1.sm.mkhc, Zpz_sc00015.1.g00400.1.am.mk, Zpz_sc01023.1.g00050.1.sm.mkhc, Zpz_sc00160.1.g00160.1.sm.mkhc, Zpz_sc00391.1.g00290.1.sm.mkhc, Zpz_sc03885.1.g00040.1.sm.mkhc, Zpz_sc02681.1.g00100.1.am.mk, Zpz_sc00157.1.g00290.1.am.mk, Zpz_sc00004.1.g01350.1.am.mk, Zpz_sc00644.1.g00190.1.sm.mk, Zpz_sc02127.1.g00050.1.am.mk, Zpz_sc03945.1.g00030.1.sm.mk, Zpz_sc00472.1.g00200.1.sm.mkhc, Zpz_sc02353.1.g00060.1.sm.mkhc, Zpz_sc00475.1.g00150.1.sm.mkhc, Zpz_sc00614.1.g00260.1.sm.mk, Zpz_sc03452.1.g00020.1.sm.mk, Zpz_sc00475.1.g00140.1.am.mk, Zpz_sc00070.1.g00240.1.sm.mk, Zpz_sc00382.1.g00380.1.sm.mkhc, Zpz_sc00752.1.g00060.1.sm.mkhc, Zpz_sc01130.1.g00130.1.sm.mkhc, Zpz_sc01299.1.g00170.1.sm.mk, Zpz_sc00542.1.g00030.1.am.mk,
Zpz_sc00526.1.g00150.1.sm.mkhc, Zpz_sc01142.1.g00150.1.am.mk, Zpz_sc00859.1.g00060.1.sm.mk, Zpz_sc00564.1.g00120.1.am.mk, Zpz_sc00057.1.g00090.1.am.mk, Zpz_sc00529.1.g00190.1.sm.mkhc, Zpz_sc00209.1.g00230.1.am.mkhc, Zpz_sc00421.1.g00390.1.sm.mkhc, Zpz_sc00465.1.g00100.1.am.mk, Zpz_sc01090.1.g00130.1.sm.mkhc, Zpz_sc00208.1.g00270.1.sm.mkhc, Zpz_sc00026.1.g00550.1.sm.mk, Zpz_sc02362.1.g00140.1.sm.mk, Zpz_sc01952.1.g00070.1.sm.mkhc, Zpz_sc01187.1.g00020.1.sm.mk, Zpz_sc02083.1.g00080.1.sm.mkhc, Zpz_sc00047.1.g00310.1.sm.mkhc, Zpz_sc00036.1.g00990.1.sm.mkhc, Zpz_sc00712.1.g00120.1.am.mkhc, Zpz_sc00018.1.g00420.1.am.mk, Zpz_sc00269.1.g00130.1.sm.mk, Zpz_sc00342.1.g00030.1.sm.mk, Zpz_sc04844.1.g00020.1.am.mk, Zpz_sc01296.1.g00110.1.sm.mkhc, Zpz_sc00132.1.g00630.1.am.mk,
Zpz_sc01902.1.g00010.1.am.mk, Zpz_sc03062.1.g00040.1.sm.mkhc, Zpz_sc01220.1.g00150.1.am.mk, Zpz_sc00029.1.g00130.1.am.mk, Zpz_sc00209.1.g00410.1.sm.mk, Zpz_sc00160.1.g00040.1.am.mk, Zpz_sc02062.1.g00030.1.am.mk, Zpz_sc00633.1.g00240.1.sm.mk, Zpz_sc04050.1.g00050.1.sm.mkhc, Zpz_sc00115.1.g00230.1.am.mk, Zpz_sc00045.1.g00690.1.am.mk, Zpz_sc01241.1.g00050.1.sm.mk, Zpz_sc00146.1.g00320.1.sm.mk, Zpz_sc02473.1.g00060.1.am.mk, Zpz_sc05007.1.g00020.1.sm.mk, Zpz_sc00265.1.g00040.1.sm.mkhc, Zpz_sc01623.1.g00070.1.sm.mkhc, Zpz_sc01569.1.g00030.1.am.mk, Zpz_sc04300.1.g00030.1.am.mk, Zpz_sc00117.1.g00110.1.sm.mkhc, Zpz_sc01602.1.g00150.1.es.mkhc, Zpz_sc00619.1.g00130.1.am.mk, Zpz_sc00794.1.g00280.1.sm.mk, Zpz_sc00167.1.g00130.1.am.mk, Zpz_sc00130.1.g00240.1.am.mk,
Zpz_sc00924.1.g00090.1.sm.mkhc, Zpz_sc02185.1.g00100.1.sm.mkhc, Zpz_sc02412.1.g00020.1.am.mk, Zpz_sc01122.1.g00110.1.sm.mkhc, Zpz_sc01502.1.g00050.1.am.mkhc, Zpz_sc01662.1.g00210.1.am.mk, Zpz_sc05000.1.g00050.1.am.mk, Zpz_sc00110.1.g00620.1.sm.mkhc, Zpz_sc01562.1.g00020.1.am.mk, Zpz_sc00057.1.g00140.1.am.mk, Zpz_sc00187.1.g00510.1.am.mk, Zpz_sc00134.1.g00310.1.sm.mkhc, Zpz_sc03564.1.g00030.1.sm.mkhc, Zpz_sc00168.1.g00690.1.sm.mkhc, Zpz_sc00228.1.g00170.1.am.mk, Zpz_sc01202.1.g00070.1.am.mk, Zpz_sc02159.1.g00050.1.sm.mkhc, Zpz_sc01579.1.g00040.1.sm.mk, Zpz_sc01930.1.g00050.1.sm.mk, Zpz_sc00461.1.g00320.1.sm.mkhc, Zpz_sc03365.1.g00070.1.am.mk, Zpz_sc01129.1.g00100.1.am.mk, Zpz_sc03688.1.g00020.1.am.mk, Zpz_sc01248.1.g00010.1.am.mk, Zpz_sc02242.1.g00090.1.sm.mk,
Zpz_sc00362.1.g00020.1.am.mk, Zpz_sc00103.1.g00120.1.am.mkhc, Zpz_sc01093.1.g00070.1.am.mk, Zpz_sc01129.1.g00140.1.am.mk, Zpz_sc00031.1.g00770.1.sm.mk, Zpz_sc02465.1.g00010.1.am.mk, Zpz_sc04364.1.g00040.1.am.mk, Zpz_sc00034.1.g00280.1.sm.mkhc, Zpz_sc00956.1.g00090.1.am.mk, Zpz_sc00493.1.g00020.1.sm.mkhc, Zpz_sc01312.1.g00140.1.sm.mkhc, Zpz_sc00875.1.g00020.1.am.mk, Zpz_sc01365.1.g00130.1.sm.mkhc, Zpz_sc04041.1.g00040.1.am.mk, Zpz_sc01109.1.g00210.1.sm.mkhc, Zpz_sc04110.1.g00040.1.am.mkhc, Zpz_sc00365.1.g00260.1.sm.mk, Zpz_sc00697.1.g00240.1.sm.mkhc, Zpz_sc01308.1.g00110.1.sm.mkhc, Zpz_sc03662.1.g00030.1.sm.mkhc, Zpz_sc00277.1.g00340.1.sm.mkhc, Zpz_sc01563.1.g00060.1.sm.mk, Zpz_sc00615.1.g00200.1.sm.mk, Zpz_sc00068.1.g00350.1.am.mkhc, Zpz_sc00965.1.g00090.1.sm.mkhc,
Zpz_sc01709.1.g00030.1.am.mk, Zpz_sc00422.1.g00110.1.sm.mkhc, Zpz_sc00692.1.g00030.1.am.mkhc, Zpz_sc01403.1.g00030.1.am.mk, Zpz_sc00278.1.g00440.1.am.mkhc, Zpz_sc00140.1.g00620.1.am.mkhc, Zpz_sc00535.1.g00350.1.sm.mk, Zpz_sc01827.1.g00100.1.am.mk, Zpz_sc00039.1.g00090.1.sm.mk, Zpz_sc03698.1.g00010.1.sm.mkhc, Zpz_sc02084.1.g00040.1.sm.mkhc, Zpz_sc02788.1.g00050.1.sm.mkhc, Zpz_sc00300.1.g00220.1.am.mk, Zpz_sc03819.1.g00030.1.sm.mk, Zpz_sc04905.1.g00050.1.am.mk, Zpz_sc00569.1.g00350.1.am.mk, Zpz_sc00483.1.g00410.1.sm.mkhc, Zpz_sc00435.1.g00120.1.am.mk, Zpz_sc00039.1.g00420.1.sm.mkhc, Zpz_sc03004.1.g00090.1.am.mk, Zpz_sc03640.1.g00070.1.sm.mk, Zpz_sc02606.1.g00030.1.am.mkhc, Zpz_sc04209.1.g00020.1.sm.mkhc, Zpz_sc01217.1.g00030.1.sm.mk, Zpz_sc00501.1.g00100.1.sm.mkhc
